Ttf2
Organism: Mus musculus (translated from human by orthology)
Evidence: text mining, prediction, high-throughput screens or automatic expansion of pathway diagrams; not curated as such by hand
Identifier: Q5NC05
Protein name: Transcription termination factor 2

Text-mined or predicted regulation:
1. Transcription factors without a cited paper, each regulates transcription of Ttf2: Ctcf [ENCODE-proximal, PAZAR, DoRothEA confidence D]; E2f1 [PAZAR, ReMap, DoRothEA confidence B]; Egr1, Ets1, Fos, Foxa1, Gata2, Gata3, Stat1 [PAZAR, DoRothEA confidence D]; Foxm1, Tead2 [ReMap, DoRothEA confidence D]; Nfya [ARACNe-GTEx, ReMap, DoRothEA confidence C]; Rad21 [ENCODE-proximal]